Nucleotide metabolism > purines > salvage pathway > adenine phosphoribosyltransferase
Sequoiadendron giganteum, MapMan bin assignment (PLAZA 5.0)

Identifier: 6.1.3.1
Parent bin: Nucleotide metabolism > purines > salvage pathway

Genes assigned to this bin (4):
SEGI_03623, SEGI_18090, SEGI_35216, SEGI_35336
